Organism: Thalassospira lohafexi. Proteins placed by automatic annotation (unreviewed entries).

Other members. Genes: lspA (COO92_20195, A0A2N3L162), lspA (COO92_01210, A0A2N3LBB9)

Pathway: lipoprotein biosynthesis (signal peptide cleavage) (protein modification) in Thalassospira lohafexi.
